Disease: hereditary sensory and autonomic neuropathy type 2B
Species: Mus musculus
Database: Rat Genome Database disease ontology annotations
Description: A hereditary sensory and autonomic neuropathy type 2 characterized by early childhood onset of distal sensory impairment that has material basis in homozygous mutation in the RETREG1 gene on chromosome 5p15.
Identifier: DOID:0070150
Synonyms: hereditary sensory and autonomic neuropathy, type IIB; HSAN2B; RETREG1-RELATED CONDITION
Parent terms: is a hereditary sensory and autonomic neuropathy type 2
Evidence codes: ISO sequence orthology

Genes annotated directly (1):
- Retreg1 (reticulophagy regulator 1): ISO from OMIM; ISO from ClinVar PMID:17576681
